Lipoteichoic acid biosynthesis in Staphylococcus massiliensis S46

Class: Cell wall biogenesis. Proteins placed by automatic annotation (unreviewed entries).

Other members. Genes: C273_06188 (K9APT0), dltC (C273_06193, K9AZP2), C273_05045 (K9B438)
